Path2Models BMID000000142417: Glycolysis / Gluconeogenesis
Organism: Eremothecium cymbalariae (strain CBS 270.75 / DBVPG 7215 / KCTC 17166 / NRRL Y-17582)
39 reactions and 37 genes.
The model assigns no subsystems; reactions are grouped by the KEGG pathway of their KEGG reaction, so a group may be only a fragment of its pathway. Arrows are two-way because the pipeline did not curate directions.

1. D-fructose-1,6-bisphosphate D-glyceraldehyde-3-phosphate-lyase (glycerone-phosphate-forming), EC 4.1.2.13
   D-fructofuranose 1,6-bisphosphate(4-) ⇌ D-glyceraldehyde 3-phosphate + glycerone phosphate  (intracellular)
   Genes: FBA1 [Ecym_4569]

2. D-glyceraldehyde-3-phosphate:NAD+ oxidoreductase (phosphorylating), EC 1.2.1.12, 1.2.1.13, 1.2.1.59
   H(+) + NADH(2-) + 3-phosphonato-D-glyceroyl phosphate(4-) ⇌ D-glyceraldehyde 3-phosphate + NAD(+) + phosphate  (intracellular)
   Genes: Ecym_5330

3. D-glyceraldehyde-3-phosphate aldose-ketose-isomerase, EC 5.3.1.1
   glycerone phosphate ⇌ D-glyceraldehyde 3-phosphate  (intracellular)
   Genes: TPI1 [Ecym_2666]

4. D-glyceraldehyde-3-phosphate:NADP+ oxidoreductase (phosphorylating), EC 1.2.1.13, 1.2.1.59
   H(+) + 3-phosphonato-D-glyceroyl phosphate(4-) + NADPH ⇌ NADP(+) + D-glyceraldehyde 3-phosphate + phosphate  (intracellular)
   Genes: Ecym_5330

5. Acetaldehyde:NADP+ oxidoreductase, EC 1.2.1.3, 1.2.1.4, 1.2.1.5
   H2O + NADP(+) + acetaldehyde ⇌ 2 H(+) + acetate + NADPH  (intracellular)
   Genes: ALD4 [Ecym_5004]

6. Acetaldehyde:NAD+ oxidoreductase, EC 1.17.1.4, 1.2.1.18, 1.2.1.19, 1.2.1.21, 1.2.1.22, 1.2.1.24, 1.2.1.28, 1.2.1.3, 1.2.1.31, 1.2.1.32, 1.2.1.36, 1.2.1.39, 1.2.1.41, 1.2.1.46, 1.2.1.47, 1.2.1.48, 1.2.1.5, 1.2.1.69, 1.2.1.8, 1.5.1.12
   H2O + acetaldehyde + NAD(+) ⇌ 2 H(+) + NADH(2-) + acetate  (intracellular)
   Genes: ALD4 [Ecym_5004]

7. Acetate:CoA ligase (AMP-forming), EC 6.2.1.1
   diphosphate(3-) + AMP + acetyl-CoA(4-) ⇌ CoA + acetate + ATP  (intracellular)
   Genes: ACS2 [Ecym_4207] or ACS1 [Ecym_5013]

8. Acetate:CoA ligase (ADP-forming), EC 6.2.1.13
   CoA + acetate + ATP ⇌ acetyl-CoA(4-) + ADP + phosphate  (intracellular)
   Genes: ACS2 [Ecym_4207] or ACS1 [Ecym_5013]

9. acetyl-CoA:enzyme N6-(dihydrolipoyl)lysine S-acetyltransferase, EC 2.3.1.12
   dihydrolipoylprotein + acetyl-CoA(4-) ⇌ CoA + [Dihydrolipoyllysine-residue acetyltransferase] S-acetyldihydrolipoyllysine  (intracellular)
   Genes: LAT1 [Ecym_5391] or LPD1 [Ecym_1455] or PDC1 [Ecym_2479] or PDB1 [Ecym_3066] or Ecym_3185 or PDA1 [Ecym_3509]

10. R03270, EC 1.2.4.1
   H(+) + [Dihydrolipoyllysine-residue acetyltransferase] S-acetyldihydrolipoyllysine + Thiamine diphosphate ⇌ 2-Hydroxyethyl-ThPP + Enzyme N6-(lipoyl)lysine  (intracellular)
   Genes: PDB1 [Ecym_3066] or PDA1 [Ecym_3509] or LPD1 [Ecym_1455] or PDC1 [Ecym_2479] or Ecym_3185 or LAT1 [Ecym_5391]

11. R00755, EC 4.1.1.1
   H(+) + acetaldehyde + Thiamine diphosphate ⇌ 2-Hydroxyethyl-ThPP  (intracellular)
   Genes: PDC1 [Ecym_2479] or Ecym_3185

12. pyruvate:thiamin diphosphate acetaldehydetransferase (decarboxylating), EC 1.2.4.1, 2.2.1.6, 4.1.1.1
   H(+) + H(+) + pyruvate + Thiamine diphosphate ⇌ CO(2) + 2-Hydroxyethyl-ThPP  (intracellular)
   Genes: PDC1 [Ecym_2479] or Ecym_3185 or PDB1 [Ecym_3066] or PDA1 [Ecym_3509] or ILV6 [Ecym_1305] or ILV2 [Ecym_6107] or LPD1 [Ecym_1455] or LAT1 [Ecym_5391]

13. ATP:oxaloacetate carboxy-lyase (transphosphorylating;phosphoenolpyruvate-forming), EC 4.1.1.49
   CO(2) + ADP + phosphoenolpyruvate ⇌ ATP + oxaloacetate  (intracellular)
   Genes: PCK1 [Ecym_4013]

14. GTP:oxaloacetate carboxy-lyase (adding GTP;phosphoenolpyruvate-forming), EC 4.1.1.32
   H(+) + oxaloacetate + GTP ⇌ CO(2) + GDP(2-) + phosphoenolpyruvate  (intracellular)
   Genes: PCK1 [Ecym_4013]

15. pyruvate:ferredoxin 2-oxidoreductase (CoA-acetylating), EC 1.2.7.-, 1.2.7.1
   H(+) + CO(2) + reduced ferredoxin + acetyl-CoA(4-) ⇌ CoA + oxidized ferredoxin + pyruvate  (intracellular)
   Genes: LPD1 [Ecym_1455] or PDB1 [Ecym_3066] or PDA1 [Ecym_3509] or LAT1 [Ecym_5391]

16. ATP:pyruvate 2-O-phosphotransferase, EC 2.7.1.40
   pyruvate + ATP ⇌ H(+) + ADP + phosphoenolpyruvate  (intracellular)
   Genes: Ecym_5053 or YNK1 [Ecym_2294]

17. 2-phospho-D-glycerate hydro-lyase (phosphoenolpyruvate-forming), EC 4.2.1.11
   H2O + phosphoenolpyruvate ⇌ 2-phospho-D-glycerate  (intracellular)
   Genes: ENO2 [Ecym_5102]

18. 2-Phospho-D-glycerate 2,3-phosphomutase, EC 5.4.2.1, 5.4.2.4
   3-phospho-D-glycerate ⇌ 2-phospho-D-glycerate  (intracellular)
   Genes: SHB17 [Ecym_5228] or GPM3 [Ecym_5246] or Ecym_6251 or GPM1 [Ecym_8244]

19. ITP:oxaloacetate carboxy-lyase (adding ITP; phosphoenolpyruvate-forming), EC 4.1.1.32, 4.1.1.49
   H(+) + CO(2) + phosphoenolpyruvate + IDP ⇌ ITP(3-) + oxaloacetate  (intracellular)
   Genes: PCK1 [Ecym_4013]

20. enzyme N6-(dihydrolipoyl)lysine:NAD+ oxidoreductase, EC 1.8.1.4
   H(+) + NADH(2-) + Enzyme N6-(lipoyl)lysine ⇌ dihydrolipoylprotein + NAD(+)  (intracellular)
   Genes: LPD1 [Ecym_1455] or KGD2 [Ecym_4259] or KGD1 [Ecym_5401] or PDC1 [Ecym_2479] or PDB1 [Ecym_3066] or Ecym_3185 or PDA1 [Ecym_3509] or LAT1 [Ecym_5391]

21. ethanol:NAD+ oxidoreductase, EC 1.1.1.1, 1.1.1.6, 1.1.1.71, 1.1.1.78
   H(+) + NADH(2-) + acetaldehyde ⇌ ethanol + NAD(+)  (intracellular)
   Genes: SFA1 [Ecym_4723] or Ecym_5331 or ADH3 [Ecym_7391]

22. Ethanol:NADP+ oxidoreductase, EC 1.1.1.1, 1.1.1.184, 1.1.1.191, 1.1.1.2, 1.1.1.21, 1.1.1.215, 1.1.1.263, 1.1.1.265, 1.1.1.283, 1.1.1.71, 1.1.1.72, 1.1.1.79, 1.1.1.91
   H(+) + NADPH + acetaldehyde ⇌ ethanol + NADP(+)  (intracellular)
   Genes: SFA1 [Ecym_4723] or Ecym_5331 or ADH3 [Ecym_7391]

23. ethanol:cytochrome c oxidoreductase, EC 1.1.2.8
   2 H(+) + 2 ferrocytochrome c + acetaldehyde ⇌ 2 ferricytochrome c + ethanol  (intracellular)
   Genes: SFA1 [Ecym_4723] or Ecym_5331 or ADH3 [Ecym_7391]

24. ethanol:cytochrome c oxidoreductase, EC 1.1.2.7
   2 H(+) + 2 a reduced cytochrome cL + acetaldehyde ⇌ ethanol + 2 Cytochrome cL  (intracellular)
   Genes: SFA1 [Ecym_4723] or Ecym_5331 or ADH3 [Ecym_7391]

25. ATP:D-fructose-6-phosphate 1-phosphotransferase, EC 2.7.1.11
   H(+) + D-fructofuranose 1,6-bisphosphate(4-) + ADP ⇌ ATP + beta-D-fructofuranose 6-phosphate(2-)  (intracellular)
   Genes: PFK2 [Ecym_2114] or PFK1 [Ecym_3522] or FBP1 [Ecym_2774]

26. D-Fructose-1,6-bisphosphate 1-phosphohydrolase, EC 3.1.3.11
   H2O + D-fructofuranose 1,6-bisphosphate(4-) ⇌ beta-D-fructofuranose 6-phosphate(2-) + phosphate  (intracellular)
   Genes: FBP1 [Ecym_2774] or PFK2 [Ecym_2114] or PFK1 [Ecym_3522]

27. alpha-D-Glucose 6-phosphate ketol-isomerase, EC 5.3.1.9
   beta-D-fructofuranose 6-phosphate(2-) ⇌ alpha-D-glucose 6-phosphate(2-)  (intracellular)
   Genes: PGI1 [Ecym_7041]

28. alpha-D-Glucose 1-phosphate 1,6-phosphomutase, EC 5.4.2.10, 5.4.2.2, 5.4.2.5, 5.4.2.6, 5.4.2.8
   alpha-D-glucose 6-phosphate(2-) ⇌ alpha-D-glucose 1-phosphate(2-)  (intracellular)
   Genes: Ecym_2475 or PRM15 [Ecym_4611]

29. alpha-D-Glucose 6-phosphate ketol-isomerase, EC 5.1.3.15, 5.3.1.9
   alpha-D-glucose 6-phosphate(2-) ⇌ beta-D-glucose 6-phosphate(2-)  (intracellular)
   Genes: PGI1 [Ecym_7041] or Ecym_7415

30. D-glucose-6-phosphate aldose-ketose-isomerase, EC 5.3.1.9
   beta-D-fructofuranose 6-phosphate(2-) ⇌ beta-D-glucose 6-phosphate(2-)  (intracellular)
   Genes: PGI1 [Ecym_7041]

31. ATP:beta-D-glucose 6-phosphotransferase, EC 2.7.1.1, 2.7.1.2
   H(+) + beta-D-glucose 6-phosphate(2-) + ADP ⇌ beta-D-glucose + ATP  (intracellular)
   Genes: Ecym_1038 or HXK2 [Ecym_6001]

32. Polyphosphate:D-glucose 6-phosphotransferase, EC 2.7.1.63
   beta-D-glucose + an oligophosphate ⇌ an oligophosphate + beta-D-glucose 6-phosphate(2-)  (intracellular)
   Genes: Ecym_1038 or HXK2 [Ecym_6001]

33. Polyphosphate:D-glucose 6-phosphotransferase, EC 2.7.1.63
   an oligophosphate + alpha-D-glucose ⇌ an oligophosphate + alpha-D-glucose 6-phosphate(2-)  (intracellular)
   Genes: Ecym_1038 or HXK2 [Ecym_6001]

34. ATP:alpha-D-glucose 6-phosphotransferase, EC 2.7.1.1, 2.7.1.2
   H(+) + alpha-D-glucose 6-phosphate(2-) + ADP ⇌ ATP + alpha-D-glucose  (intracellular)
   Genes: Ecym_1038 or HXK2 [Ecym_6001]

35. alpha-D-Glucose 6-phosphate phosphohydrolase, EC 3.1.3.9
   H2O + alpha-D-glucose 6-phosphate(2-) ⇌ phosphate + alpha-D-glucose  (intracellular)
   Genes: Ecym_1038 or HXK2 [Ecym_6001]

36. ADP:D-glucose 6-phosphotransferase, EC 2.7.1.147
   H(+) + AMP + alpha-D-glucose 6-phosphate(2-) ⇌ ADP + alpha-D-glucose  (intracellular)
   Genes: Ecym_1038 or HXK2 [Ecym_6001]

37. ADP:D-glucose 6-phosphotransferase, EC 2.7.1.147
   H(+) + AMP + beta-D-glucose 6-phosphate(2-) ⇌ beta-D-glucose + ADP  (intracellular)
   Genes: Ecym_1038 or HXK2 [Ecym_6001]

38. ADP:D-fructose-6-phosphate 1-phosphotransferase, EC 2.7.1.146
   H(+) + AMP + D-fructofuranose 1,6-bisphosphate(4-) ⇌ ADP + beta-D-fructofuranose 6-phosphate(2-)  (intracellular)
   Genes: PFK2 [Ecym_2114] or FBP1 [Ecym_2774] or PFK1 [Ecym_3522]

39. ATP:3-phospho-D-glycerate 1-phosphotransferase, EC 2.7.2.3
   3-phosphonato-D-glyceroyl phosphate(4-) + ADP ⇌ 3-phospho-D-glycerate + ATP  (intracellular)
   Genes: PGK1 [Ecym_1341]